Organism: Brassica napus
Source: MapMan bin assignment (PLAZA 5.0)

Genes assigned to this bin (5):
A01p42120, A03p01110, A10p32640, C03p01420, C09p73470

MapMan bin: Nucleotide metabolism > purines > salvage pathway > adenosine kinase
Identifier: 6.1.3.3
Parent bin: Nucleotide metabolism > purines > salvage pathway
